A0A317YH27
Organism: Zea mays

Receptors in cell-cell communication lists:
A0A317YCM6: listed by PlantPhoneDB; from orthologs
B6SWR0: listed by PlantPhoneDB; from orthologs